Organism: Vaccinium macrocarpon
Source: MapMan bin assignment (PLAZA 5.0)

Genes assigned to this bin (1):
- vmacro00831

MapMan bin: Protein translocation > endoplasmic reticulum > GET post-translational insertion system > GET4-GET5 scaffold subcomplex > component SGT2
Identifier: 23.3.2.3.2
Parent bin: Protein translocation > endoplasmic reticulum > GET post-translational insertion system > GET4-GET5 scaffold subcomplex
